Glycine, serine, alanine, and threonine metabolism in Paeniclostridium sordellii W2948
Subsystem of AGORA2 Paeniclostridium sordellii W2948, a genome-scale metabolic model of Paeniclostridium sordellii W2948, version 2.01. It holds 11 reactions and 11 genes.
Reactions are grouped by the subsystem they have in other AGORA2 strains.

1. aspartate-semialdehyde dehydrogenase, EC 1.2.1.11
   L-Aspartate 4-semialdehyde + NADP+ + phosphate <-> 4-Phospho-L-aspartate + H+ + NADPH  (cytoplasm)
   Genes: Paeniclostridium_sordellii_W2948__.RAST.CDS.1897

2. aspartate kinase, EC 2.7.2.4
   L-aspartate + ATP <-> 4-Phospho-L-aspartate + ADP  (cytoplasm)
   Genes: Paeniclostridium_sordellii_W2948__.RAST.CDS.2025

3. Phosphoserine Phosphatase (L-Serine), EC 3.1.3.3
   H2O + O-Phospho-L-serine -> phosphate + L-serine  (cytoplasm)
   Genes: Paeniclostridium_sordellii_W2948__.RAST.CDS.3056

4. Glycine Hydroxymethyltransferase, Reversible, EC 2.1.2.1
   L-serine + 5,6,7,8-Tetrahydrofolate <-> Glycine + H2O + 5,10-Methylenetetrahydrofolate  (cytoplasm)
   Genes: Paeniclostridium_sordellii_W2948__.RAST.CDS.2885

5. glycine-cleavage complex, EC 1.4.4.2
   Glycine + H+ + Lipoylprotein -> S-Aminomethyldihydrolipoylprotein + CO2  (cytoplasm)
   Genes: Paeniclostridium_sordellii_W2948__.RAST.CDS.1783 or Paeniclostridium_sordellii_W2948__.RAST.CDS.1784

6. glycine cleavage complex, EC 2.1.2.10
   S-Aminomethyldihydrolipoylprotein + 5,6,7,8-Tetrahydrofolate -> Dihydrolipolprotein + 5,10-Methylenetetrahydrofolate + Ammonium  (cytoplasm)
   Genes: Paeniclostridium_sordellii_W2948__.RAST.CDS.2954 and unknown gene

7. glycine-cleavage complex, EC 1.8.1.4
   Dihydrolipolprotein + NAD+ -> H+ + Lipoylprotein + NADH  (cytoplasm)
   Genes: Paeniclostridium_sordellii_W2948__.RAST.CDS.2960 or (Paeniclostridium_sordellii_W2948__.RAST.CDS.2954 and unknown gene) or (Paeniclostridium_sordellii_W2948__.RAST.CDS.1784 and Paeniclostridium_sordellii_W2948__.RAST.CDS.2954 and Paeniclostridium_sordellii_W2948__.RAST.CDS.1783)

8. glycine C-acetyltransferase, EC 2.3.1.29
   Acetyl-CoA + Glycine <-> L-2-amino-3-oxobutanoic acid + CoA  (cytoplasm)
   Genes: Paeniclostridium_sordellii_W2948__.RAST.CDS.3220

9. L-threonine dehydrogenase, EC 1.1.1.103
   NAD+ + L-threonine -> L-2-amino-3-oxobutanoic acid + H+ + NADH  (cytoplasm)
   Genes: Paeniclostridium_sordellii_W2948__.RAST.CDS.3221

10. L-Threonine Deaminase, EC 4.3.1.19
   L-threonine -> 2-Oxobutanoate + Ammonium  (cytoplasm)
   Genes: Paeniclostridium_sordellii_W2948__.RAST.CDS.2596

11. 2-Oxobutanoate Dehydrogenase, Cytosolic
   2-Oxobutanoate + CoA + NAD+ -> CO2 + NADH + Propanoyl-CoA  (cytoplasm)